Organism: Tarenaya hassleriana
Source: MapMan bin assignment (PLAZA 5.0)

Plastidial (4):
THA.LOC104803540, THA.LOC104814413, THA.LOC104812759, THA.LOC104813883

Endoplasmic reticulum (14):
THA.LOC104824457, THA.LOC104819684, THA.LOC104806457, THA.LOC104806599, THA.LOC104823385, THA.LOC104807394, THA.LOC104801404, THA.LOC104823129, THA.LOC104800068, THA.LOC104824429, THA.LOC104826829, THA.LOC104817906, THA.LOC104813847, THA.LOC104802313

Mitochondrial lysophosphatidate (5):
THA.LOC104826234, THA.LOC104801309, THA.LOC104800824, THA.LOC104801308, THA.LOC104815918

Diacylglycerol kinase (6):
THA.LOC104803510, THA.LOC104813532, THA.LOC104814488, THA.LOC104818412, THA.LOC104819407, THA.LOC104819982

Lyso-glycerophospholipid acyltransferase (1):
THA.LOC104812307

MapMan bin: Lipid metabolism > glycerolipid biosynthesis > phosphatidate
Identifier: 5.2.1
Parent bin: Lipid metabolism > glycerolipid biosynthesis
Child terms with annotated genes: Lipid metabolism > glycerolipid biosynthesis > phosphatidate > plastidial phosphatidate biosynthesis (4); Lipid metabolism > glycerolipid biosynthesis > phosphatidate > endoplasmic reticulum phosphatidate biosynthesis (14); Lipid metabolism > glycerolipid biosynthesis > phosphatidate > mitochondrial lysophosphatidate biosynthesis (5); Lipid metabolism > glycerolipid biosynthesis > phosphatidate > diacylglycerol kinase (6); Lipid metabolism > glycerolipid biosynthesis > phosphatidate > lyso-glycerophospholipid acyltransferase (1)
